# Ascorbate and aldarate metabolism - Paenibacillus lautus
KEGG pathway plw00053
Organism: Paenibacillus lautus (Prokaryotes > Bacteria > Bacilli > Paenibacillus)
Genes are placed on KEGG's reference pathway by orthology. The organism may not use every step.
Class: Metabolism > Carbohydrate metabolism

## Reactions
UDP-glucose => UDP-glucuronate. UDP-glucose + H2O + 2 NAD+ <=> UDP-glucuronate + 2 NADH + 2 H+ (R00286, EC 1.1.1.22). Catalysed by UDPglucose 6-dehydrogenase: D5F53_27975.
Ascorbate => L-Ascorbate 6-phosphate. Protein N(pi)-phospho-L-histidine + Ascorbate <=> Protein histidine + L-Ascorbate 6-phosphate (R07671, EC 2.7.1.194). Catalysed by ascorbate PTS system EIIA or EIIAB component: D5F53_05930; ascorbate PTS system EIIB component: D5F53_05935; ascorbate PTS system EIIC component: D5F53_05940.
L-Ribulose 5-phosphate <=> D-Xylulose 5-phosphate (R05850, EC 5.1.3.4). Catalysed by L-ribulose-5-phosphate 4-epimerase: araD (D5F53_21435).
D-Glucuronolactone <=> D-Glucarate. D-Glucuronolactone + NAD+ + 2 H2O <=> D-Glucarate + NADH + H+ (R02957, EC 1.2.1.3). Catalysed by aldehyde dehydrogenase (NAD+): D5F53_02900.
2,5-Dioxopentanoate <=> 2-Oxoglutarate. 2,5-Dioxopentanoate + NADP+ + H2O <=> 2-Oxoglutarate + NADPH + H+ (R00264, EC 1.2.1.3). Catalysed by aldehyde dehydrogenase (NAD+): D5F53_02900.
D-Galacturonate => D-Galactaro-1,5-lactone. D-Galacturonate + NAD+ <=> D-Galactaro-1,5-lactone + NADH + H+ (R10841, EC 1.1.1.203). Catalysed by uronate dehydrogenase: D5F53_12965.
2-Dehydro-3-deoxy-D-xylonate <=> 2,5-Dioxopentanoate. 2-Dehydro-3-deoxy-D-xylonate <=> 2,5-Dioxopentanoate + H2O (R09186, EC 4.2.1.141). Catalysed by 2-dehydro-3-deoxy-D-arabinonate dehydratase: D5F53_14060.
